Organism: Diutina rugosa. Proteins placed by automatic annotation (unreviewed entries).

Sub-pathway: L-arginine from L-ornithine and carbamoyl phosphate
Step 3 of 3: argininosuccinate lyase (EC 4.3.2.1). Genes: DIURU_002058 (A0A642US42)
  2-(N(omega)-L-arginino)succinate = fumarate + L-arginine [RHEA:24020]

Sub-pathway: N(2)-acetyl-L-ornithine from L-glutamate
Step 1 of 4: amino-acid N-acetyltransferase (EC 2.3.1.1). Genes: DIURU_002379 (A0A642UQ63)
  L-glutamate + acetyl-CoA = N-acetyl-L-glutamate + CoA + H(+) [RHEA:24292]
Step 1 of 4: amino-acid N-acetyltransferase (EC 2.3.1.1); glutamate N-acetyltransferase (EC 2.3.1.35). Genes: DIURU_001544 (A0A642UT25)
  L-glutamate + acetyl-CoA = N-acetyl-L-glutamate + CoA + H(+) [RHEA:24292]
  N(2)-acetyl-L-ornithine + L-glutamate = N-acetyl-L-glutamate + L-ornithine [RHEA:15349]

Not placed at a step:
Other members. Genes: DIURU_005708 (A0A642UCF6), DIURU_002694 (A0A642UPB0), DIURU_001371 (A0A642UWF4)

Pathway: L-arginine biosynthesis (amino-acid biosynthesis) in Diutina rugosa.
